L-asparagine biosynthesis in Mytilus coruscus

Class: Amino-acid biosynthesis. Proteins placed by automatic annotation (unreviewed entries).

Sub-pathway: L-asparagine from L-aspartate (L-Gln route)
Step 1 of 1: asparagine synthase (glutamine-hydrolyzing) (EC 6.3.5.4). Genes: MCOR_40335 (A0A6J8DGS3)
  L-aspartate + L-glutamine + ATP + H2O = L-asparagine + L-glutamate + AMP + diphosphate + H(+) [RHEA:12228]
